Target: Prmt1
Organism: Rattus norvegicus (translated from human by orthology)
Identifier: A0A8I5Y864

Regulation collected from pathway and interaction resources:
1. Btg2 (Protein BTG2) activates Prmt1 [BioGRID, HINT, HPRD, Lit-BM-17, SPIKE, Wang; PMID 16782888, 11856371, 8663146, 16713569]
2. Btg1 (Protein BTG1) activates Prmt1 [HINT, HPRD, Wang; PMID 11856371, 14734530, 8663146]
3. A0A8I6GCP2 activates Prmt1 [SIGNOR; PMID 28943242]
4. Raly activates Prmt1 [SIGNOR; PMID 30354839]
5. Signalling regulators without a cited paper, each acts on Prmt1: A6J4J4 [SPIKE]
6. Signalling regulators without a cited paper, each activates Prmt1: Akt1 [Wang]
7. A0A8I6AJT7 represses transcription of Prmt1 [TRRUST; PMID 19136629]
8. Binding partners, no direction known: A0A0G2JSI8 [Cui2007, HPRD, NetPath, SPIKE, Wang; PMID 11050077]; A0A8I6APA0 [HPRD, SPIKE; PMID 11050077, 16713569]; A6HGE1 [HPRD, SPIKE; PMID 16169070, 17145710]; A6HRU0 [HPRD, SPIKE; PMID 12529443, 16713569]; A6JLF6 [HPRD, InnateDB, Lit-BM-17, SPIKE; PMID 9029147, 16713569]; Arpc3 [HPRD, SPIKE; PMID 16169070, 16713569]; Chtop [HINT, IntAct; PMID 19858291, 25284789, 33961781]; Chtopl1 [HINT, IntAct; PMID 19858291, 25284789, 33961781]; Coil [HPRD, SPIKE; PMID 16713569]; Dhx9 [HINT, HPRD, SPIKE; PMID 15084609, 35271311, 11850402, 16713569]; Ewsr1 [HINT, Lit-BM-17; PMID 16879614, 18320585, 23455924]; Fbl [HINT, HPRD, SPIKE; PMID 16157300, 17925405, 29568061, 14583623, 16713569]; H4c2; Hist1h4m; H4c16 [BioGRID, HINT, HPRD, IntAct; PMID 11387442, 15911693, 12704081, 17043108, 17264152, 17426288, 21085121, 22498736, 24726341, 34728620, 15345777]; Habp4 [HINT, HPRD, Lit-BM-17, SPIKE; PMID 16879614, 16169070, 16713569]; Hnrnpr [HINT, HPRD, IntAct, Lit-BM-17, SPIKE; PMID 12183049, 16169070, 25416956, 31515488, 16713569]; Hnrnpr-ps2 [HINT, HPRD, IntAct, Lit-BM-17, SPIKE; PMID 12183049, 16169070, 25416956, 31515488, 16713569]; Hnrnpu [HINT, HPRD, SPIKE; PMID 11850402, 33961781, 35271311, 16713569]; Idh3b [HPRD, SPIKE; PMID 16169070, 17145710]; Igsf21 [HPRD, SPIKE; PMID 16169070, 17145710]; Ilf3 [HINT, HPRD, IntAct, Lit-BM-17, SPIKE; PMID 10749851, 11850402, 16879614, 35271311, 17145710]; Lrif1 [HPRD, SPIKE; PMID 16169070]; Ncoa2 [HPRD, SPIKE; PMID 11050077, 16713569]; Ncoa3 [HPRD, SPIKE; PMID 11050077, 16713569]; Nol4 [HPRD, SPIKE; PMID 16169070, 17145710]; Prmt1 [BioGRID, HINT, HPRD, HuRI, IntAct, Lit-BM-17; PMID 12737817, 11152681, 16879614, 17426288, 17925405, 31257072, 16189514, 16169070, 23455924, 25416956]; Prmt8 [HINT, HPRD, HuRI, IntAct, Lit-BM-17; PMID 33961781, 16051612, 23455924, 32296183, 26186194]; Qki [HPRD, SPIKE; PMID 12529443, 16713569]; S100a8 [HPRD, SPIKE; PMID 16169070, 16713569]; Syncrip [HINT, HuRI, IntAct, Lit-BM-17; PMID 12183049, 16879614, 23455924, 32296183]; Tp53 [HPRD, SPIKE, Wang; PMID 15186775, 16713569]
9. Binding partners, no direction known: Traf6 [InnateDB, SPIKE; PMID 26221041, 17145710, 17353931]; Ylpm1 [HPRD, SPIKE; PMID 16169070, 17145710]